Riboflavin metabolism in Amycolatopsis japonica MG417 CF17
Subsystem of EMBL GEMs Amycolatopsis japonica MG417 CF17, a genome-scale metabolic model of Amycolatopsis japonica MG417 CF17. It holds 3 reactions and 2 genes.
The model file names no subsystems; reactions are grouped by the subsystem or pathway that their identifiers have in BiGG, VMH, KEGG or MetaCyc, so a group may be only a fragment of its pathway.

1. ACP1 FMN (ACP1_FMN), EC 3.1.3.2
   FMN + H2O => Phosphate + Riboflavin  (cytosol)
   Genes: AJAP_RS15030 [WP_038511927_1]

2. GTP cyclohydrolase II (GTPCII)
   GTP + 3 H2O => Formate + 2 H+ + Diphosphate + 2 5 Diamino 6 hydroxy 4 5 phosphoribosylamino pyrimidine  (cytosol)
   Genes: WP_038515570.1

3. Diaminohydroxyphosphoribosylaminopyrimidine deaminase (DHPPDA)
   H+ + H2O + 2 5 Diamino 6 hydroxy 4 5 phosphoribosylamino pyrimidine => 5-Amino-6-(5'-phosphoribosylamino)uracil + Ammonium  (cytosol)

Genes: AJAP_RS15030, WP_038515570.1